RNA processing > pre-mRNA splicing > spliceosome-associated non-snRNP MOS4-associated complex (MAC)
Fragaria vesca, MapMan bin assignment (PLAZA 5.0)

Identifier: 16.2.5
Parent bin: RNA processing > pre-mRNA splicing
Child terms with annotated genes: RNA processing > pre-mRNA splicing > spliceosome-associated non-snRNP MOS4-associated complex (MAC) > core components (5); RNA processing > pre-mRNA splicing > spliceosome-associated non-snRNP MOS4-associated complex (MAC) > associated components (21); RNA processing > pre-mRNA splicing > spliceosome-associated non-snRNP MOS4-associated complex (MAC) > recruitment to spliceosome (1)

RNA processing > pre-mRNA splicing > spliceosome-associated non-snRNP MOS4-associated complex (MAC) > core components (5):
FvH4_4g23450 FvH4_4g18400 FvH4_4g04520 FvH4_6g01950 FvH4_5g17030

RNA processing > pre-mRNA splicing > spliceosome-associated non-snRNP MOS4-associated complex (MAC) > associated components (21):
FvH4_3g22160, FvH4_7g02390, FvH4_7g32673, FvH4_4g11590, FvH4_5g04070, FvH4_4g36560, FvH4_3g03250, FvH4_7g32690, FvH4_3g31400, FvH4_7g09040, FvH4_4g36530, FvH4_4g12620, FvH4_2g15441, FvH4_4g34510, FvH4_1g05870, FvH4_3g04150, FvH4_6g18160, FvH4_5g19590, FvH4_3g03910, FvH4_4g35450, FvH4_7g07370

RNA processing > pre-mRNA splicing > spliceosome-associated non-snRNP MOS4-associated complex (MAC) > recruitment to spliceosome (1):
- FvH4_2g30610
